AMP biosynthesis via salvage pathway in Neolewinella marina

Class: Purine metabolism. Proteins placed by automatic annotation (unreviewed entries).

Sub-pathway: AMP from ADP
Step 1 of 1: adenylate kinase (EC 2.7.4.3). Genes: adk (CGL56_03980, A0A2G0CJR0)
  AMP + ATP = 2 ADP [RHEA:12973]
